Organism: Lupinus albus
Source: MapMan bin assignment (PLAZA 5.0)

Genes assigned to this bin (7):
Lalb_Chr14g0371411, Lalb_Chr10g0095401, Lalb_Chr24g0397671, Lalb_Chr03g0029551, Lalb_Chr22g0352911, Lalb_Chr23g0266831, Lalb_Chr04g0258831

MapMan bin: Cell wall organisation > cell wall proteins > hydroxyproline-rich glycoprotein activities > extensin activities > LRR-domain extensin
Identifier: 21.4.1.3.2
Parent bin: Cell wall organisation > cell wall proteins > hydroxyproline-rich glycoprotein activities > extensin activities
